choline biosynthesis I

Organism: Prunus persica
Source: PpersicaCyc enzyme list, placed on PMN pathways by enzyme name (computationally predicted pathway/genome database)

Identifier: PWY-3385
Pathway class: Choline Biosynthesis
Part of: superpathway of choline biosynthesis
Linked pathways: phosphocholine -> choline biosynthesis III; choline -> glycine betaine biosynthesis III (plants)
Evidence in the reference record: computational
References: PMID 7748903

Summary (from the reference record of this pathway):
General information: Choline is a fundamental metabolite in plants because of its contribution to the synthesis of the membrane phospholipid phosphatidylcholine, which accounts for 40 to 60% of lipids in non-plastid plant membranes [PMID 12215503]. Choline is also a precursor for the formation of glycine betaine (glycine betaine biosynthesis III (plants)) in certain plants such as spinach, where this osmoprotectant is accumulated and confers also tolerance to salinity, drought, and other environmental stresses. In addition choline has been recognized as an essential nutrient for humans [PMID 11481443]. The choline biosynthetic pathway enables plants to decouple choline synthesis from lipid metabolism (Kennedy pathway - diacylglycerol and triacylglycerol biosynthesis) and provides them with the metabolic flexibility to adapt to environmental conditions where large and variable amounts of choline are beneficial for survival [PMID 11461929]. Pathway information: The first step in choline biosynthesis is the direct decarboxylation of serine to ethanolamine [PMID 11461929], which is catalyzed by a serine decarboxylase unique to plants [PMID 14634155]. Ethanolamine is widely recognized as the entrance compound to choline biosynthesis. The synthesis of choline from ethanolamine may take place at three parallel pathways, where three consecutive N-methylation steps are carried out either on free bases, phospho-bases, or phosphatidyl-bases [PMID 11481443]. Although choline biosynthesis accommodates different pathways in plants, most of them share the enzymatic step forming phosphoethanolamine. The N-methylation, catalyzed by the phosphoethanolamine N-methyltransferase (PEAMT), is considered to be the committing step exerting a major control over flux throughout the pathway. It has been demonstrated that the PEAMT of spinach catalyzes all three N-methylations necessary to yield phosphocholine. The confirmed intermediates of this pathway have been determined as monomethyl- and dimethylphosphoethanolamine [PMID 10799484]. However, Weretilnyk and coworkers [PMID 12228655] argued that the N-methylation of those three steps may be exercised by two different enzymes as they found a different behavior of the enzyme(s) in response to different light settings. The pathway displayed (methylation pathway) represents the main biosynthetic route as found in the chenopods family. The N-methylation may also occur species-specific on the free-base level or the phosphatidyl-base level as shown for soybean, castor bean and barley. Consequently, it has been assumed that the reactions embedded in the nucleotide and methylation pathways may be two characteristics of one overall phosphoaminoalcohol pathway for the formation of phosphatidylcholine in plants. The further metabolic fate of phosphocholine is also species-specific. Phosphocholine can either be directly dephosphorylated to release choline as observed in spinach [PMID 12232019] or incorporated into phosphatidylcholine with the subsequent release of choline, as in tobacco [PMID 10806254]. It has also been suggested that the hydrolization of sinapine yielding sinapic acid and cholin (sinapate ester biosynthesis) may contribute to the content of free choline in plants. The biosynthesis of choline appears to be regulated by a feedback response of phosphocholine inhibiting its own synthesis by decreasing N-methyltransferase (PEAMT) activities involved in the pathway [PMID 10799484]. Pre-growth of carrot and soybean suspension cells as well as Lemna paucicostata in choline enriched culture medium caused a significant decrease of methylated derivatives of phosphoethanolamine. In contrast, the activity of PEAMT was considerably increased when plants were exposed to salt stress [PMID 10799484] [PMID 12232019], which is consistent with the high demand for choline as osmoprotectant precursor in such plants.

Reactions in order:
1. H+ + L-serine => ethanolamine + CO2 (EC 4.1.1; RXN-5641)
   no enzyme is linked to this step in the database
2. ethanolamine + ATP => H+ + O-phosphoethanolamine + ADP (EC 2.7.1.82; ETHANOLAMINE-KINASE-RXN)
   enzyme: ethanolamine kinase, encoded by Prupe.2G044500, Prupe.7G240800, Prupe.8G041800
3. S-adenosyl-L-methionine + O-phosphoethanolamine => H+ + S-adenosyl-L-homocysteine + N-methylethanolamine phosphate (EC 2.1.1.103; 2.1.1.103-RXN)
   enzyme: phosphoethanolamine N-methyltransferase, encoded by Prupe.2G239900, Prupe.5G233000, Prupe.1G040400, Prupe.8G221700, Prupe.3G294800
4. S-adenosyl-L-methionine + N-methylethanolamine phosphate => H+ + N-dimethylethanolamine phosphate + S-adenosyl-L-homocysteine (EC 2.1.1.103; RXN-5642)
   no enzyme is linked to this step in the database
5. S-adenosyl-L-methionine + N-dimethylethanolamine phosphate => H+ + phosphocholine + S-adenosyl-L-homocysteine (EC 2.1.1.103; RXN-5643)
   no enzyme is linked to this step in the database
6. phosphocholine + H2O => choline + phosphate (EC 3.1.3.75; RXN-5647; location: periplasm (sensu Gram-negative Bacteria))
   enzyme: phosphocholine phosphatase, encoded by Prupe.1G413800, Prupe.3G051900, Prupe.3G052000

Genes (11): Prupe.2G044500, Prupe.7G240800, Prupe.8G041800, Prupe.2G239900, Prupe.5G233000, Prupe.1G040400, Prupe.8G221700, Prupe.3G294800, Prupe.1G413800, Prupe.3G051900, Prupe.3G052000
